MapMan bin: Amino acid metabolism > biosynthesis > aspartate family > aspartate-derived amino acids > aspartate kinase
Species: Arabidopsis thaliana
Database: MapMan bin assignment (PLAZA 5.0)
Identifier: 4.1.2.2.1
Parent bin: Amino acid metabolism > biosynthesis > aspartate family > aspartate-derived amino acids

Genes assigned to this bin (3):
- CARAB-AK-LYS (Aspartate kinase family protein)
- AK3 (aspartate kinase 3)
- AK-LYS1 (aspartate kinase 1)
